Prephenate biosynthesis in Armillaria gallica

Class: Metabolic intermediate biosynthesis. Proteins placed by automatic annotation (unreviewed entries).

Sub-pathway: prephenate from chorismate
Step 1 of 1: chorismate mutase (EC 5.4.99.5). Genes: ARMGADRAFT_1009432 (A0A2H3E143)
  chorismate = prephenate [RHEA:13897]
